flavonoid biosynthesis

Organism: Linum usitatissimum
Source: FlaxCyc enzyme list, placed on PMN pathways by enzyme name (computationally predicted pathway/genome database)

Reaction steps:
1. 4-coumarate + coenzyme A + ATP => (E)-4-coumaroyl-CoA + AMP + diphosphate (EC 6.2.1.12; 4-COUMARATE--COA-LIGASE-RXN)
   enzyme: 4-coumarate--CoA ligase, encoded by LUS10005390.G, LUS10031367.G, LUS10020787.G, LUS10024123.G, LUS10007369.G, LUS10008677.G, LUS10036994.G, LUS10010956.G, LUS10026143.G
2. 3 H+ + (E)-4-coumaroyl-CoA + 3 malonyl-CoA => naringenin chalcone + 3 CO2 + 4 coenzyme A (EC 2.3.1.74; NARINGENIN-CHALCONE-SYNTHASE-RXN)
   enzyme: naringenin-chalcone synthase, encoded by LUS10031622.G, LUS10033717.G, LUS10012586.G, LUS10011744.G, LUS10011745.G, LUS10011746.G, LUS10041507.G, LUS10041508.G, LUS10023670.G
3. naringenin chalcone => (2S)-naringenin (EC 5.5.1.6; APIGNAR-RXN)
   enzyme: Chalcone isomerase, encoded by LUS10030309.G, LUS10030310.G, LUS10030529.G, LUS10026174.G, LUS10022045.G, LUS10022046.G, LUS10003311.G, LUS10012878.G, LUS10042592.G, LUS10042591.G
4. (2S)-naringenin + 2-oxoglutarate + dioxygen => (+)-dihydrokaempferol + succinate + CO2 (EC 1.14.11.9; NARINGENIN-3-DIOXYGENASE-RXN)
   no enzyme is linked to this step in the database
5. 4 H+ + (E)-4-coumaroyl-CoA + 3 malonyl-CoA + NADPH => isoliquiritigenin + 4 coenzyme A + 3 CO2 + NADP+ + H2O (EC 2.3.1.170; RXN-3142)
   no enzyme is linked to this step in the database
   follows step 1

Genes (28): LUS10005390.G, LUS10031367.G, LUS10020787.G, LUS10024123.G, LUS10007369.G, LUS10008677.G, LUS10036994.G, LUS10010956.G, LUS10026143.G, LUS10031622.G, LUS10033717.G, LUS10012586.G, LUS10011744.G, LUS10011745.G, LUS10011746.G, LUS10041507.G, LUS10041508.G, LUS10023670.G, LUS10030309.G, LUS10030310.G, LUS10030529.G, LUS10026174.G, LUS10022045.G, LUS10022046.G, LUS10003311.G, LUS10012878.G, LUS10042592.G, LUS10042591.G

Identifier: PWY1F-FLAVSYN
Synonyms: flavonoid biosynthesis
Pathway class: Flavonoid Biosynthesis
Linked pathways: 4-coumarate -> phenylpropanoid biosynthesis, initial reactions; (+)-dihydrokaempferol -> flavonol biosynthesis -> leucopelargonidin and leucocyanidin biosynthesis
Evidence in the reference record: experimental
References: PMID 10536025

Summary (from the reference record of this pathway):
Flavonoids are secondary metabolites formed from phenylpropanoid and fatty acid derivatives and have important functions, acting as UV-B protectors [PMID 11724379], attractors of pollinators and seed dispersers, insect feeding attractors, anti-feedants, signal molecules in legume-rhizobium bacteria interactions [PMID 3738520], and fungicides. Flavonoids have also received a lot of attention due to their effect of human health. In some plant species, flavonoids are required for fertility, but this is not the case in Arabidopsis [PMID 8672888]. Biosynthesis is thought to occur in the cytoplasm through enzymes that are associated with the endoplasmatic reticulum membranes [PMID 3321063] where the enzymes form a large, macromolecular complex [PMID 10536025]. The structure of the major flavonoids in Arabidopsis have recently been described [PMID 10514319]. Under greenhouse conditions, only kaempferol glycosides accumulate in Arabidopsis. With higher UV exposure, quercetin metabolites can be detected as well [PMID 10514319]. Most flavonoids accumulate in the vacuole, the cuticular wax and in the cell wall [PMID 10975502]. Flavonoids constitute a relatively diverse family of aromatic molecules that are derived from Phenylalanine and malonyl-coenzyme A (CoA; via the fatty acidic pathway). [PMID 11402179] There are six major subgroups found in most higher plants: the chalcones, flavones, flavonols, flavandiols, anthocyanins, and condensed tannins (proanthocyanidins); a seventh group, the aurones, are not ubiquitos. Isoflavonoids are found mostly in legumes but also in a small number of non-legume plants and another specialized form of flavonoids, the phlobaphenes (monomers: 3-deoxyanthocyanins), have been detected in only a few species so far. Stilbenes, closely related to flavonoids, are synthesized by yet another group of unrelated species.
